Pentose phosphate pathway in Liquorilactobacillus oeni DSM 19972

Class: Carbohydrate degradation. Proteins placed by automatic annotation (unreviewed entries).

Sub-pathway: D-ribose 5-phosphate from D-ribulose 5-phosphate (non-oxidative stage)
Step 1 of 1: ribose-5-phosphate isomerase (EC 5.3.1.6). Genes: rpiA (FD46_GL002029, A0A0R1MK50)
  aldehydo-D-ribose 5-phosphate = D-ribulose 5-phosphate [RHEA:14657]

Sub-pathway: D-ribulose 5-phosphate from D-glucose 6-phosphate (oxidative stage)
Step 1 of 3: glucose-6-phosphate dehydrogenase (NADP(+)) (EC 1.1.1.49); glucose-6-phosphate dehydrogenase [NAD(P)(+)] (EC 1.1.1.363). Genes: zwf (FD46_GL001215, A0A0R1MA31)
  D-glucose 6-phosphate + NADP(+) = 6-phospho-D-glucono-1,5-lactone + NADPH + H(+) [RHEA:15841]
Step 3 of 3: phosphogluconate dehydrogenase (NADP(+)-dependent, decarboxylating) (EC 1.1.1.44). Genes: FD46_GL001755 (A0A0R1M912)
  6-phospho-D-gluconate + NADP(+) = D-ribulose 5-phosphate + CO2 + NADPH [RHEA:10116]
